Organism: Fragaria vesca
Source: MapMan bin assignment (PLAZA 5.0)

Genes assigned to this bin (1):
- FvH4_1g28640

MapMan bin: Lipid metabolism > lipid droplet-associated activities > associated factor (LDIP)
Identifier: 5.9.6
Parent bin: Lipid metabolism > lipid droplet-associated activities
